# Flagellar assembly - Paenibacillus swuensis
KEGG pathway pswu02040
Organism: Paenibacillus swuensis (Prokaryotes > Bacteria > Bacilli > Paenibacillus)
Projected from a reference pathway through KEGG orthologs, so not all of it need apply to this organism.
Only part of this genome's gene assignments is listed here.
Class: Cellular Processes > Cell motility

[Genes]
* SY83_16000: flagellar basal-body rod protein FlgB [K02387]
* SY83_16005: flagellar basal-body rod protein FlgC [K02388]
* SY83_16050: flagellar basal-body rod modification protein FlgD [K02389]
* flgG (SY83_16060): flagellar hook protein FlgE [K02390]
* SY83_10835: flagellar basal-body rod protein FlgF [K02391]
* SY83_10840: flagellar basal-body rod protein FlgG [K02392]
* SY83_10975: flagellar hook-associated protein 1 [K02396]
* SY83_10980: flagellar hook-associated protein 3 FlgL [K02397]
* SY83_10965: negative regulator of flagellin synthesis FlgM [K02398]
* flhA (SY83_16115): flagellar biosynthesis protein FlhA [K02400]
* SY83_16110: flagellar biosynthesis protein FlhB [K02401]
* SY83_16160: RNA polymerase sigma factor FliA [K02405]
* SY83_11000: flagellin [K02406]
* SY83_11015: flagellar hook-associated protein 2 [K02407]
* SY83_16010: flagellar hook-basal body complex protein FliE [K02408]
* SY83_16015: flagellar M-ring protein FliF [K02409]
* SY83_16020: flagellar motor switch protein FliG [K02410]
* SY83_16025: flagellar assembly protein FliH [K02411]
* fliI (SY83_16030): ATP synthase [K02412; EC 7.4.2.8]
* SY83_16035: flagellar protein FliJ [K02413]
* SY83_16045: flagellar hook-length control protein FliK [K02414]
* SY83_16070: flagellar protein FliL [K02415]
* SY83_16075: flagellar motor switch protein FliM [K02416]
* SY83_16080: flagellar motor switch protein FliN [K02417]
* SY83_16090: flagellar protein FliO/FliZ [K02418]
* SY83_16095: flagellar biosynthesis protein FliP [K02419]
* SY83_16100: flagellar biosynthesis protein FliQ [K02420]
* SY83_16105: flagellar biosynthesis protein FliR [K02421]
* SY83_11020: flagellar secretion chaperone FliS [K02422]
* SY83_19775: amino acid ABC transporter substrate-binding protein [K02424]
* SY83_06205: flagellar motor protein MotA [K02556]
* SY83_06210: flagellar motor protein MotB [K02557]
* SY83_14825: RNA polymerase primary sigma factor [K03086]
